Organism: Tolypothrix tenuis PCC 7101. Proteins placed by automatic annotation (unreviewed entries).

Member: UDP-N-acetylglucosamine diphosphorylase (EC 2.7.7.23); glucosamine-1-phosphate N-acetyltransferase (EC 2.3.1.157). Genes: glmU (NIES37_47220, A0A1Z4N4U3)
  N-acetyl-alpha-D-glucosamine 1-phosphate + UTP + H(+) = UDP-N-acetyl-alpha-D-glucosamine + diphosphate [RHEA:13509]
  alpha-D-glucosamine 1-phosphate + acetyl-CoA = N-acetyl-alpha-D-glucosamine 1-phosphate + CoA + H(+) [RHEA:13725]
Member: UDP-3-O-(3-hydroxymyristoyl)glucosamine N-acyltransferase (EC 2.3.1.191). Genes: lpxD (NIES37_15870, A0A1Z4MW23)
  a UDP-3-O-[(3R)-3-hydroxyacyl]-alpha-D-glucosamine + a (3R)-hydroxyacyl-[ACP] = a UDP-2-N,3-O-bis[(3R)-3-hydroxyacyl]-alpha-D-glucosamine + holo-[ACP] + H(+) [RHEA:53836]

Pathway: LPS lipid A biosynthesis (bacterial outer membrane biogenesis) in Tolypothrix tenuis PCC 7101.
